Organism: Homo sapiens
Evidence: text mining, prediction, high-throughput screens or automatic expansion of pathway diagrams; not curated as such by hand

Text-mined or predicted regulation:
1. AHR (Aryl hydrocarbon receptor) induces transcription of [this gene product] [GEREDB; PMID 15833929]
2. ESR1 (Estrogen receptor) regulates transcription of [this gene product] [ENCODE-proximal, HTRIdb, PAZAR, DoRothEA confidence D; PMID 18414489]
3. Transcription factors without a cited paper, each regulates transcription of [this gene product]: CEBPA, CTCF, EGR1, ETS1, FOS, HNF4A, MITF, SOX2, STAT1, TFAP2C [PAZAR, DoRothEA confidence D]; EP300, GATA1 [ENCODE-proximal]; FOXA1 [ENCODE-proximal, PAZAR, DoRothEA confidence D]; GATA2 [JASPAR, PAZAR, DoRothEA confidence C]; GATA3 [ENCODE-proximal, HOCOMOCO, PAZAR, DoRothEA confidence C]; GATA6 [JASPAR, ReMap, DoRothEA confidence C]; NR5A2, PGR, TFAP2A, ZNF750 [ReMap, DoRothEA confidence D]

Target: ABCC5
Identifier: O15440
Protein name: ATP-binding cassette sub-family C member 5